Pathway: Folate biosynthesis - Pyrobaculum calidifontis
KEGG pathway pcl00790
Organism: Pyrobaculum calidifontis (Prokaryotes > Archaea > Thermoproteota > Pyrobaculum)
The steps and any description are KEGG's general ones. This genome's genes are matched to them by orthology.
Class: Metabolism > Metabolism of cofactors and vitamins

## Molybdenum cofactor biosynthesis, GTP => molybdenum cofactor (module M00880, complete in this genome)
1) GTP => (8S)-3',8-Cyclo-7,8-dihydroguanosine 5'-triphosphate. GTP + S-Adenosyl-L-methionine + Reduced acceptor <=> (8S)-3',8-Cyclo-7,8-dihydroguanosine 5'-triphosphate + 5'-Deoxyadenosine + L-Methionine + Acceptor (R09394, EC 4.1.99.22). Catalysed by GTP 3',8-cyclase: Pcal_0024.
2) (8S)-3',8-Cyclo-7,8-dihydroguanosine 5'-triphosphate => Precursor Z. (8S)-3',8-Cyclo-7,8-dihydroguanosine 5'-triphosphate + H2O <=> Precursor Z + Diphosphate (R11372, EC 4.6.1.17). Catalysed by cyclic pyranopterin monophosphate synthase: Pcal_0015.
3) Precursor Z => Molybdopterin. Precursor Z + 2 Thiocarboxy-[sulfur-carrier protein] <=> Molybdopterin + 2 Sulfur-carrier protein (R09395, EC 2.8.1.12). Catalysed by MoaE-MoaD fusion protein: Pcal_2136.
4) Molybdopterin => Adenylated molybdopterin. ATP + Molybdopterin <=> Diphosphate + Adenylated molybdopterin (R09726, EC 2.7.7.75). Catalysed by molybdopterin adenylyltransferase: Pcal_0122.
5) Adenylated molybdopterin => Molybdoenzyme molybdenum cofactor. Adenylated molybdopterin + Molybdate <=> Molybdoenzyme molybdenum cofactor + AMP + H2O (R09735, EC 2.10.1.1). Catalysed by molybdopterin molybdotransferase: Pcal_1189, Pcal_1190, Pcal_0983.

## PreQ1 biosynthesis, GTP => 7-Aminomethyl-7-deazaguanine (module M00988, partly present)
1) GTP => Formamidopyrimidine nucleoside triphosphate. GTP + H2O <=> Formamidopyrimidine nucleoside triphosphate (R00428, EC 3.5.4.16). Catalysed by GTP cyclohydrolase IA: Pcal_0512.
2) Formamidopyrimidine nucleoside triphosphate => 2,5-Diaminopyrimidine nucleoside triphosphate. Formamidopyrimidine nucleoside triphosphate + H2O <=> 2,5-Diaminopyrimidine nucleoside triphosphate + Formate (R05046, EC 3.5.4.16). Catalysed by GTP cyclohydrolase IA: Pcal_0512.
3) 2,5-Diaminopyrimidine nucleoside triphosphate <=> 2,5-Diamino-6-(5'-triphosphoryl-3',4'-trihydroxy-2'-oxopentyl)-amino-4-oxopyrimidine (R05048, EC 3.5.4.16). Catalysed by GTP cyclohydrolase IA: Pcal_0512.
4) 2,5-Diamino-6-(5'-triphosphoryl-3',4'-trihydroxy-2'-oxopentyl)-amino-4-oxopyrimidine => 7,8-Dihydroneopterin 3'-triphosphate. 7,8-Dihydroneopterin 3'-triphosphate + H2O <=> 2,5-Diamino-6-(5'-triphosphoryl-3',4'-trihydroxy-2'-oxopentyl)-amino-4-oxopyrimidine (R04639, EC 3.5.4.16). Catalysed by GTP cyclohydrolase IA: Pcal_0512.
5) 7,8-Dihydroneopterin 3'-triphosphate => 6-Carboxy-5,6,7,8-tetrahydropterin. Reaction R09959. No gene is listed for this step.
6) 6-Carboxy-5,6,7,8-tetrahydropterin => 7-Carboxy-7-carbaguanine. 6-Carboxy-5,6,7,8-tetrahydropterin <=> 7-Carboxy-7-carbaguanine + Ammonia (R10002, EC 4.3.99.3). Catalysed by 7-carboxy-7-deazaguanine synthase: Pcal_0642.
7) 7-Carboxy-7-carbaguanine => 7-Cyano-7-carbaguanine. 2 ATP + Ammonia + 7-Carboxy-7-carbaguanine <=> 2 AMP + 2 Diphosphate + 7-Cyano-7-carbaguanine (R09978, EC 6.3.4.20). Catalysed by 7-cyano-7-deazaguanine synthase: Pcal_0202.
8) 7-Cyano-7-carbaguanine => 7-Aminomethyl-7-carbaguanine. Reaction R07605. No gene is listed for this step.

## Further reactions
- 6-(Hydroxymethyl)-7,8-dihydropterin => 6-Hydroxymethyl-7,8-dihydropterin diphosphate. ATP + 6-(Hydroxymethyl)-7,8-dihydropterin <=> AMP + 6-Hydroxymethyl-7,8-dihydropterin diphosphate (R03503, EC 2.7.6.3). Catalysed by 2-amino-4-hydroxy-6-hydroxymethyldihydropteridine diphosphokinase: Pcal_1670.
- 6-(Hydroxymethyl)-7,8-dihydropterin => Dihydropteroate. 6-(Hydroxymethyl)-7,8-dihydropterin + 4-Aminobenzoate <=> Dihydropteroate + H2O (R03066, EC 2.5.1.15). Catalysed by dihydropteroate synthase: Pcal_1162.
- 6-Hydroxymethyl-7,8-dihydropterin diphosphate => Dihydropteroate. 6-Hydroxymethyl-7,8-dihydropterin diphosphate + 4-Aminobenzoate <=> Diphosphate + Dihydropteroate (R03067, EC 2.5.1.15). Catalysed by dihydropteroate synthase: Pcal_1162.
- 4a-Hydroxytetrahydrobiopterin => Dihydrobiopterin. 4a-Hydroxytetrahydrobiopterin <=> Dihydrobiopterin + H2O (R04734, EC 4.2.1.96). Catalysed by 4a-hydroxytetrahydrobiopterin dehydratase: Pcal_1412.
- Molybdoenzyme molybdenum cofactor => Guanylyl molybdenum cofactor. Molybdoenzyme molybdenum cofactor + GTP <=> Guanylyl molybdenum cofactor + Diphosphate (R11581, EC 2.7.7.77). Catalysed by molybdenum cofactor guanylyltransferase: Pcal_1615.
- Molybdoenzyme molybdenum cofactor => Cytidylyl molybdenum cofactor. Molybdoenzyme molybdenum cofactor + CTP <=> Cytidylyl molybdenum cofactor + Diphosphate (R11582, EC 2.7.7.76). Catalysed by molybdenum cofactor cytidylyltransferase: Pcal_0886.

## Modules complete in this genome
- Molybdenum cofactor biosynthesis, GTP => molybdenum cofactor (M00880)
